Organism: Malus domestica
Source: MapMan bin assignment (PLAZA 5.0)

Genes assigned to this bin (18):
MD00G1056000, MD01G1067600, MD02G1046700, MD05G1184800, MD08G1119300, MD08G1139500, MD10G1010000, MD10G1010100, MD10G1010200, MD10G1010300, MD10G1172800, MD13G1227000, MD15G1098700, MD15G1117200, MD15G1133800, MD15G1184800, MD15G1274600, MD16G1232600

MapMan bin: Phytohormone action > auxin > biosynthesis > indole-3-pyruvic acid (IPyA) pathway > flavin-dependent monooxygenase (YUCCA)
Identifier: 11.2.1.1.2
Parent bin: Phytohormone action > auxin > biosynthesis > indole-3-pyruvic acid (IPyA) pathway
